EMBL GEMs Aliagarivorans marinus DSM 23064: Nucleotide Salvage Pathway
Organism: Aliagarivorans marinus DSM 23064
115 reactions and 79 genes.
The model file names no subsystems; reactions are grouped by the subsystem or pathway that their identifiers have in BiGG, VMH, KEGG or MetaCyc, so a group may be only a fragment of its pathway.

reaction | equation | compartment | EC | gene rule | PMID
2',3'-cyclic-nucleotide phosphodiesterase (UMP) (periplasm) | 2',3'-Cyclic UMP + H2O -> 3'-UMP + H+ | periplasm | 3.1.4.16 | WP_026971639.1 or WP_051333474.1 | -
3'-nucleotidase (UMP) (periplasm) | 3'-UMP + H2O -> Phosphate + Uridine | periplasm | 3.1.3.6 | WP_051333474.1 | -
2',3'-cyclic-nucleotide phosphodiesterase (CMP) (periplasm) | 2',3'-Cyclic CMP + H2O -> 3'-cmp + H+ | periplasm | 3.1.4.16 | WP_026971639.1 or WP_051333474.1 | -
3'-nucleotidase (CMP) (periplasm) | 3'-cmp + H2O -> Cytidine + Phosphate | periplasm | 3.1.3.6 | WP_026971639.1 or WP_051333474.1 | -
2',3'-cyclic-nucleotide phosphodiesterase (AMP) (periplasm) | 2',3'-Cyclic AMP + H2O -> 3'-AMP + H+ | periplasm | 3.1.4.16 | WP_026971639.1 or WP_051333474.1 | -
3'-nucleotidase (AMP) (periplasm) | 3'-AMP + H2O -> Adenosine + Phosphate | periplasm | 3.1.3.6 | WP_026971639.1 or WP_051333474.1 | -
2',3'-cyclic-nucleotide phosphodiesterase (GMP) (periplasm) | 2',3'-Cyclic GMP + H2O -> 3'-GMP + H+ | periplasm | 3.1.4.16 | WP_026971639.1 or WP_051333474.1 | -
3'-nucleotidase (GMP) (periplasm) | 3'-GMP + H2O -> Guanosine + Phosphate | periplasm | 3.1.3.6 | WP_026971639.1 or WP_051333474.1 | -
Adenylate kinase | AMP + ATP <-> 2 ADP | cytosol | 2.7.4.3 | WP_026960539.1 | -
Adentylate kinase (GTP) | AMP + GTP <-> ADP + GDP | cytosol | 2.7.4.4 | WP_026960539.1 | -
Adenylate cyclase | ATP -> CAMP + Diphosphate | cytosol | 4.6.1.1 | WP_026971251.1 | -
3',5'-cyclic-nucleotide phosphodiesterase | CAMP + H2O -> AMP + H+ | cytosol | 3.1.4.53 | WP_026972739.1 or WP_051333614.1 or WP_084428874.1 or WP_084429078.1 | -
Ap4A synthetase | 2 ATP + H+ -> P1,P4-Bis(5'-adenosyl) tetraphosphate + Diphosphate | cytosol | 2.7.7 | WP_026973197.1 | -
Ap4A hydrolase | P1,P4-Bis(5'-adenosyl) tetraphosphate + H2O -> 2 ADP + 2 H+ | cytosol | 3.6.1.41 | WP_026972236.1 | -
ATP amine hydrolysis (spontaneous) | ATP + H+ + H2O -> ITP + Ammonium | cytosol | 3.5.4.18 | none (spontaneous) | -
Adentylate kinase (ITP) | AMP + ITP <-> ADP + IDP | cytosol | - | WP_026960539.1 | -
Nucleoside-triphosphatase (ITP) | H2O + ITP -> H+ + IDP + Phosphate | cytosol | 3.6.1.5 | WP_026971900.1 | -
Nucleoside triphosphate pyrophosphorylase (itp) | H2O + ITP -> H+ + IMP + Diphosphate | cytosol | 3.6.1.8 | WP_026971705.1 | -
5'-nucleotidase (IMP) | H2O + IMP -> Inosine + Phosphate | cytosol | 3.1.3.5 | WP_026973139.1 | -
Insosine kinase | ATP + Inosine -> ADP + H+ + IMP | cytosol | 2.7.1.73 | WP_026973288.1 | -
Purine-nucleoside phosphorylase (Inosine) | Inosine + Phosphate <-> Hypoxanthine + Alpha-D-Ribose 1-phosphate | cytosol | 2.4.2.15 | WP_026957735.1 | -
Hypoxanthine dehydrogenase | H2O + Hypoxanthine + NAD+ -> H+ + NADH + Xanthine | cytosol | 1.17.1.4 | WP_026970274.1 and WP_026970275.1 | -
Purine-nucleoside phosphorylase (Xanthosine) | Phosphate + Xanthosine <-> Alpha-D-Ribose 1-phosphate + Xanthine | cytosol | 2.4.2.1 | WP_026957735.1 | -
Purine-nucleoside phosphorylase (Adenosine) | Adenosine + Phosphate <-> Adenine + Alpha-D-Ribose 1-phosphate | cytosol | 2.4.2.1 | WP_026957735.1 | -
Adenine phosphoribosyltransferase | Adenine + 5-Phospho-alpha-D-ribose 1-diphosphate -> AMP + Diphosphate | cytosol | 2.4.2.8 | WP_026972548.1 | -
Purine-nucleoside phosphorylase (Deoxyadenosine) | Deoxyadenosine + Phosphate <-> 2-Deoxy-D-ribose 1-phosphate + Adenine | cytosol | 2.4.2.1 | WP_026957735.1 | -
Deoxyuridine phosphorylase | Deoxyuridine + Phosphate <-> 2-Deoxy-D-ribose 1-phosphate + Uracil | cytosol | 2.4.2.4 | WP_026957735.1 or WP_026971729.1 | -
Purine-nucleoside phosphorylase (Deoxyguanosine) | Deoxyguanosine + Phosphate <-> 2-Deoxy-D-ribose 1-phosphate + Guanine | cytosol | 2.4.2.4 | WP_026957735.1 | -
Purine-nucleoside phosphorylase (Deoxyinosine) | Deoxyinosine + Phosphate <-> 2-Deoxy-D-ribose 1-phosphate + Hypoxanthine | cytosol | 2.4.2.4 | WP_026957735.1 | -
Thymidine phosphorylase | Phosphate + Thymidine <-> 2-Deoxy-D-ribose 1-phosphate + Thymine | cytosol | 2.4.2.4 | WP_026971729.1 | -
Hypoxanthine phosphoribosyltransferase (Hypoxanthine) | Hypoxanthine + 5-Phospho-alpha-D-ribose 1-diphosphate -> IMP + Diphosphate | cytosol | 2.4.2.8 | WP_026957778.1 | -
Guanine deaminase | Guanine + H+ + H2O -> Ammonium + Xanthine | cytosol | 3.5.4.3 | WP_026970278.1 | -
Xanthine dehydrogenase | H2O + NAD+ + Xanthine -> H+ + NADH + Urate | cytosol | 1.17.1.4 | WP_084428923.1 or (WP_026970274.1 and WP_026970275.1) | -
Xanthine phosphoribosyltransferase | 5-Phospho-alpha-D-ribose 1-diphosphate + Xanthine -> Diphosphate + Xanthosine 5'-phosphate | cytosol | 2.4.2.8 | WP_051333636.1 | -
5'-nucleotidase (XMP) | H2O + Xanthosine 5'-phosphate -> Phosphate + Xanthosine | cytosol | 3.1.3.5 | WP_026973139.1 or WP_051333475.1 | -
Guanine phosphoribosyltransferase | Guanine + 5-Phospho-alpha-D-ribose 1-diphosphate -> GMP + Diphosphate | cytosol | 2.4.2.8 | WP_026957778.1 | -
Guanylate kinase (GMP:ATP) | ATP + GMP <-> ADP + GDP | cytosol | 2.7.4.8 | WP_026958136.1 | -
5'-nucleotidase (GMP) | GMP + H2O -> Guanosine + Phosphate | cytosol | 3.1.3.5 | WP_026973139.1 or WP_051333475.1 | -
Guanosine kinase | ATP + Guanosine -> ADP + GMP + H+ | cytosol | 2.7.1.73 | WP_026973288.1 | -
Purine-nucleoside phosphorylase (Guanosine) | Guanosine + Phosphate <-> Guanine + Alpha-D-Ribose 1-phosphate | cytosol | 2.4.2.15 | WP_026957735.1 | -
Pyrimidine-nucleoside phosphorylase (uracil) | Phosphate + Uridine <-> Alpha-D-Ribose 1-phosphate + Uracil | cytosol | 2.4.2.3 | WP_026973015.1 | -
Uracil phosphoribosyltransferase | 5-Phospho-alpha-D-ribose 1-diphosphate + Uracil -> Diphosphate + UMP | cytosol | 2.4.2.9 | WP_026959463.1 | -
5'-nucleotidase (UMP) | H2O + UMP -> Phosphate + Uridine | cytosol | 3.1.3.5 | WP_026971255.1 or WP_026971716.1 or WP_026973139.1 or WP_051333344.1 or WP_051333475.1 | -
Uridine kinase (GTP:Uridine) | GTP + Uridine -> GDP + H+ + UMP | cytosol | 2.7.1.48 | WP_026959008.1 | -
UMP kinase | ATP + UMP <-> ADP + UDP | cytosol | 2.7.4.4 | WP_026958003.1 or WP_026959480.1 | -
Cytosine deaminase | Cytosine + H+ + H2O -> Ammonium + Uracil | cytosol | 3.5.4.1 | WP_026973334.1 or WP_084428919.1 | -
Cytidylate kinase (CMP) | ATP + CMP <-> ADP + CDP | cytosol | 2.7.4.25 | WP_026958003.1 | -
Nucleoside-diphosphate kinase (ATP:CDP) | ATP + CDP <-> ADP + CTP | cytosol | 2.7.4.6 | WP_026958903.1 or WP_026960539.1 | -
Nucleoside-triphosphatase (CTP) | CTP + H2O -> CDP + H+ + Phosphate | cytosol | 3.6.1.5 | WP_026971900.1 | -
Ribonucleoside-diphosphate reductase (CDP) | CDP + Reduced thioredoxin -> DCDP + H2O + Oxidized thioredoxin | cytosol | 1.17.4.1 | WP_026958209.1 or WP_026971088.1 or (WP_026972677.1 and WP_026972678.1) or (WP_026958209.1 and WP_026972677.1 and WP_026972678.1) or (WP_026971088.1 and WP_026972677.1 and WP_026972678.1) | -
Cytidylate kinase (dCMP) | ATP + DCMP <-> ADP + DCDP | cytosol | 2.7.4.25 | WP_026958003.1 | -
Nucleoside-diphosphate kinase (ATP:dCDP) | ATP + DCDP <-> ADP + DCTP | cytosol | 2.7.4.6 | WP_026958903.1 or WP_026960539.1 | -
DCTP deaminase | DCTP + H+ + H2O -> DUTP + Ammonium | cytosol | 3.5.4.13 | WP_026959009.1 | -
DUTP diphosphatase | DUTP + H2O -> DUMP + H+ + Diphosphate | cytosol | 3.6.1.23 | WP_026971204.1 | -
5'-nucleotidase (dUMP) | DUMP + H2O -> Deoxyuridine + Phosphate | cytosol | 3.1.3.89 | WP_026971255.1 or WP_026971716.1 or WP_026973139.1 or WP_051333344.1 or WP_051333475.1 | -
Deoxyuridine kinase (ATP:Deoxyuridine) | ATP + Deoxyuridine -> ADP + DUMP + H+ | cytosol | 2.7.1.21 | WP_051333771.1 | -
Thymidylate synthase | DUMP + 5,10-Methylenetetrahydrofolate -> 7,8-Dihydrofolate + DTMP | cytosol | 2.1.1.45 | WP_026971565.1 or WP_026971668.1 | -
DTMP kinase | ATP + DTMP <-> ADP + DTDP | cytosol | 2.7.4.9 | WP_026973544.1 | -
Nucleoside-diphosphate kinase (ATP:dTDP) | ATP + DTDP <-> ADP + DTTP | cytosol | 2.7.4.6 | WP_026958903.1 or WP_026960539.1 | -
Nucleoside triphosphate pyrophosphorylase (dttp) | DTTP + H2O -> DTMP + H+ + Diphosphate | cytosol | 3.6.1.19 | WP_026973135.1 | -
5'-nucleotidase (dTMP) | DTMP + H2O -> Phosphate + Thymidine | cytosol | 3.1.3.89 | WP_026971255.1 or WP_026971716.1 or WP_026973139.1 or WP_051333344.1 or WP_051333475.1 | -
Thymidine kinase (ATP:thymidine) | ATP + Thymidine -> ADP + DTMP + H+ | cytosol | 2.7.1.21 | WP_051333771.1 | -
Uridylate kinase (dUMP) | ATP + DUMP <-> ADP + DUDP | cytosol | 2.7.4.9 | WP_026959480.1 | -
Nucleoside-diphosphate kinase (ATP:dUDP) | ATP + DUDP <-> ADP + DUTP | cytosol | 2.7.4.6 | WP_026958903.1 or WP_026960539.1 | -
Nucleoside triphosphate pyrophosphorylase (dctp) | DCTP + H2O -> DCMP + H+ + Diphosphate | cytosol | 3.6.1.65 | WP_026972751.1 or WP_026973135.1 | -
5'-nucleotidase (dCMP) | DCMP + H2O -> Deoxycytidine + Phosphate | cytosol | 3.1.3.89 | WP_026973139.1 or WP_051333475.1 | -
Deoxycytidine deaminase | Deoxycytidine + H+ + H2O -> Deoxyuridine + Ammonium | cytosol | 3.5.4.5 | WP_051333653.1 | -
Nucleoside triphosphate pyrophosphorylase (ctp) | CTP + H2O -> CMP + H+ + Diphosphate | cytosol | 3.6.1.8 | WP_026972751.1 or WP_026973135.1 | -
Ribonucleoside triphosphate reductase  CTP | CTP + Reduced thioredoxin -> DCTP + H2O + Oxidized thioredoxin | cytosol | 1.17.4.2 | WP_026973576.1 | -
Ribonucleoside-triphosphate reductase (CTP) (flavodoxin) | CTP + Flavodoxin (reduced) - obsolete -> DCTP + H2O + Flavodoxin (oxidized) - obsolete | cytosol | - | (WP_026971693.1 and WP_026973576.1) or (WP_026972445.1 and WP_026973576.1) or (WP_026959133.1 and WP_026971693.1 and WP_026973576.1 and WP_051333781.1) or (WP_026959133.1 and WP_026972445.1 and WP_026973576.1 and WP_051333781.1) | -
Ribonucleoside-triphosphate reductase (CTP) (flavodoxin) | CTP + 2 Flavodoxin reduced + 2 H+ -> DCTP + 2 Flavodoxin semi oxidized + H2O | cytosol | - | (WP_026971693.1 and WP_026973576.1) or (WP_026972445.1 and WP_026973576.1) or (WP_026959133.1 and WP_026971693.1 and WP_026973576.1 and WP_051333781.1) or (WP_026959133.1 and WP_026972445.1 and WP_026973576.1 and WP_051333781.1) | -
Diguanylate cyclase | 2 GTP -> 2 Diphosphate + Cyclic diguanosine monophosphate | cytosol | - | WP_026970547.1 or WP_026971395.1 or WP_026971544.1 or WP_026971545.1 or WP_026973474.1 or WP_026973519.1 or WP_051333252.1 or WP_051333304.1 or WP_051333487.1 or WP_051333587.1 or WP_051333631.1 or WP_051333672.1 or WP_051333726.1 or WP_084428890.1 or WP_084429219.1 or WP_084429394.1 | -
GTP amine hydrolysis (spontaneous) | GTP + H+ + H2O -> Ammonium + XTP | cytosol | - | none (spontaneous) | -
Nucleoside triphosphate pyrophosphorylase (xtp) | H2O + XTP -> H+ + Diphosphate + Xanthosine 5'-phosphate | cytosol | 3.6.1.66 | WP_026971705.1 | -
Linear diguanylate phosphodiesterase | H2O + 5-Phosphoguanylyl(3->5)guanosine -> 2 GMP + H+ | cytosol | - | - | -
Malonic semialdehyde reductase | H+ + Malonate semialdehyde + NADPH -> 3-Hydroxypropanoate + NADP+ | cytosol | 1.1.1.298 | WP_026970871.1 | -
Nucleoside-diphosphate kinase (ATP:GDP) | ATP + GDP <-> ADP + GTP | cytosol | 2.7.4.6 | WP_026958903.1 or WP_026960539.1 | -
Nucleoside-diphosphate kinase (ATP:UDP) | ATP + UDP <-> ADP + UTP | cytosol | 2.7.4.6 | WP_026958903.1 or WP_026960539.1 | -
Nucleoside triphosphate pyrophosphorylase (utp) | H2O + UTP -> H+ + Diphosphate + UMP | cytosol | 3.6.1.8 | WP_026973135.1 | -
Ribonucleoside triphosphate reductase  UTP | Reduced thioredoxin + UTP -> DUTP + H2O + Oxidized thioredoxin | cytosol | 1.17.4.2 | WP_026973576.1 | -
Ribonucleoside-triphosphate reductase (UTP) (flavodoxin) | UTP + Flavodoxin (reduced) - obsolete -> DUTP + H2O + Flavodoxin (oxidized) - obsolete | cytosol | - | (WP_026971693.1 and WP_026973576.1) or (WP_026972445.1 and WP_026973576.1) or (WP_026959133.1 and WP_026971693.1 and WP_026973576.1 and WP_051333781.1) or (WP_026959133.1 and WP_026972445.1 and WP_026973576.1 and WP_051333781.1) | -
Ribonucleoside-triphosphate reductase (UTP) (flavodoxin) | 2 Flavodoxin reduced + 2 H+ + UTP -> DUTP + 2 Flavodoxin semi oxidized + H2O | cytosol | - | (WP_026971693.1 and WP_026973576.1) or (WP_026972445.1 and WP_026973576.1) or (WP_026959133.1 and WP_026971693.1 and WP_026973576.1 and WP_051333781.1) or (WP_026959133.1 and WP_026972445.1 and WP_026973576.1 and WP_051333781.1) | -
Nicotinate-nucleotide adenylyltransferase | ATP + H+ + Nicotinate D-ribonucleotide <-> Deamino-NAD+ + Diphosphate | cytosol | 2.7.7.18 | WP_035480961.1 | -
5'-nucleotidase (CMP) | CMP + H2O -> Cytidine + Phosphate | cytosol | 3.1.3.91 | WP_026973139.1 or WP_051333475.1 | -
Cytidine deaminase | Cytidine + H+ + H2O -> Ammonium + Uridine | cytosol | 3.5.4.5 | WP_051333653.1 | -
Cytidine kinase (GTP) | Cytidine + GTP -> CMP + GDP + H+ | cytosol | 2.7.1.48 | WP_026959008.1 | -
5'-nucleotidase (AMP) | AMP + H2O -> Adenosine + Phosphate | cytosol | 3.1.3.5 | WP_026973139.1 or WP_051333475.1 | -
Adenosine deaminase | Adenosine + H+ + H2O -> Inosine + Ammonium | cytosol | 3.5.4.4 | WP_026970910.1 or WP_026971731.1 or WP_035480531.1 | -
Adenosine kinase | Adenosine + ATP -> ADP + AMP + H+ | cytosol | 2.7.1.74 | WP_026960539.1 | -
Nucleoside-triphosphatase (GTP) | GTP + H2O -> GDP + H+ + Phosphate | cytosol | 3.6.5.6 | WP_026971900.1 | -
Nucleoside triphosphate pyrophosphorylase (gtp) | GTP + H2O -> GMP + H+ + Diphosphate | cytosol | 3.6.1.8 | WP_026971550.1 or WP_026973135.1 | -
Nucleoside triphosphate pyrophosphorylase (atp) | ATP + H2O -> AMP + H+ + Diphosphate | cytosol | 3.6.1.8 | WP_026973135.1 | -
Nucleoside triphosphate tripolyhydrolase | GTP + H2O -> Guanosine + Inorganic triphosphate | cytosol | - | WP_026972683.1 | -
Ribonucleoside-diphosphate reductase (ADP) | ADP + Reduced thioredoxin -> DADP + H2O + Oxidized thioredoxin | cytosol | 1.17.4.1 | WP_026958209.1 or WP_026971088.1 or (WP_026972677.1 and WP_026972678.1) or (WP_026958209.1 and WP_026972677.1 and WP_026972678.1) or (WP_026971088.1 and WP_026972677.1 and WP_026972678.1) | -
Deoxyadenylate kinase | ATP + DAMP <-> ADP + DADP | cytosol | 2.7.4.3 | WP_026960539.1 or WP_026972936.1 | -
Nucleoside-diphosphate kinase (ATP:dADP) | ATP + DADP <-> ADP + DATP | cytosol | 2.7.4.6 | WP_026958903.1 or WP_026960539.1 | -
DATP amine hydrolysis (spontaneous) | DATP + H+ + H2O -> DITP + Ammonium | cytosol | - | none (spontaneous) | -
Nucleoside triphosphate pyrophosphorylase (ditp) | DITP + H2O -> DIMP + H+ + Diphosphate | cytosol | 3.6.1.66 | WP_026971705.1 | -
5'-nucleotidase (dIMP) | DIMP + H2O -> Deoxyinosine + Phosphate | cytosol | - | WP_026973139.1 | -
Nucleoside triphosphate pyrophosphorylase (datp) | DATP + H2O -> DAMP + H+ + Diphosphate | cytosol | 3.6.1.19 | WP_026973135.1 | -
5'-nucleotidase (dAMP) | DAMP + H2O -> Deoxyadenosine + Phosphate | cytosol | 3.1.3.89 | WP_026973139.1 or WP_051333475.1 | -
Deoxyadenosine deaminase | Deoxyadenosine + H+ + H2O -> Deoxyinosine + Ammonium | cytosol | 3.5.4.4 | WP_026970910.1 or WP_026971731.1 or WP_035480531.1 | -
Ribonucleoside-diphosphate reductase (GDP) | GDP + Reduced thioredoxin -> DGDP + H2O + Oxidized thioredoxin | cytosol | 1.17.4.1 | WP_026958209.1 or WP_026971088.1 or (WP_026972677.1 and WP_026972678.1) or (WP_026958209.1 and WP_026972677.1 and WP_026972678.1) or (WP_026971088.1 and WP_026972677.1 and WP_026972678.1) | -
Deoxyguanylate kinase (dGMP:ATP) | ATP + DGMP <-> ADP + DGDP | cytosol | 2.7.4.8 | WP_026958136.1 | -
Nucleoside-diphosphate kinase (ATP:dGDP) | ATP + DGDP <-> ADP + DGTP | cytosol | 2.7.4.6 | WP_026958903.1 or WP_026960539.1 | -
Nucleoside triphosphate pyrophosphorylase (dgtp) | DGTP + H2O -> DGMP + H+ + Diphosphate | cytosol | 3.6.1.19 | WP_026971550.1 or WP_026973135.1 | -
5'-nucleotidase (dGMP) | DGMP + H2O -> Deoxyguanosine + Phosphate | cytosol | 3.1.3.89 | WP_026973139.1 or WP_051333475.1 | -
Nucleoside triphosphate tripolyhydrolase | DGTP + H2O -> Deoxyguanosine + Inorganic triphosphate | cytosol | 3.1.5.1 | WP_026970766.1 or WP_026972683.1 | -
Ribonucleoside-diphosphate reductase (UDP) | Reduced thioredoxin + UDP -> DUDP + H2O + Oxidized thioredoxin | cytosol | 1.17.4.1 | WP_026958209.1 or WP_026971088.1 or (WP_026972677.1 and WP_026972678.1) or (WP_026958209.1 and WP_026972677.1 and WP_026972678.1) or (WP_026971088.1 and WP_026972677.1 and WP_026972678.1) | -
Ribonucleoside triphosphate reductase  ATP | ATP + Reduced thioredoxin -> DATP + H2O + Oxidized thioredoxin | cytosol | 1.17.4.2 | WP_026973576.1 | -
Ribonucleoside-triphosphate reductase (ATP) (flavodoxin) | ATP + Flavodoxin (reduced) - obsolete -> DATP + H2O + Flavodoxin (oxidized) - obsolete | cytosol | - | (WP_026971693.1 and WP_026973576.1) or (WP_026972445.1 and WP_026973576.1) or (WP_026959133.1 and WP_026971693.1 and WP_026973576.1 and WP_051333781.1) or (WP_026959133.1 and WP_026972445.1 and WP_026973576.1 and WP_051333781.1) | -
Ribonucleoside-triphosphate reductase (ATP) (flavodoxin) | ATP + 2 Flavodoxin reduced + 2 H+ -> DATP + 2 Flavodoxin semi oxidized + H2O | cytosol | - | (WP_026971693.1 and WP_026973576.1) or (WP_026972445.1 and WP_026973576.1) or (WP_026959133.1 and WP_026971693.1 and WP_026973576.1 and WP_051333781.1) or (WP_026959133.1 and WP_026972445.1 and WP_026973576.1 and WP_051333781.1) | -
Ribonucleoside triphosphate reductase  GTP | GTP + Reduced thioredoxin -> DGTP + H2O + Oxidized thioredoxin | cytosol | 1.17.4.2 | WP_026973576.1 | -
Ribonucleoside-triphosphate reductase (GTP) (flavodoxin) | GTP + Flavodoxin (reduced) - obsolete -> DGTP + H2O + Flavodoxin (oxidized) - obsolete | cytosol | - | (WP_026971693.1 and WP_026973576.1) or (WP_026972445.1 and WP_026973576.1) or (WP_026959133.1 and WP_026971693.1 and WP_026973576.1 and WP_051333781.1) or (WP_026959133.1 and WP_026972445.1 and WP_026973576.1 and WP_051333781.1) | -
Ribonucleoside-triphosphate reductase (GTP) (flavodoxin) | 2 Flavodoxin reduced + GTP + 2 H+ -> DGTP + 2 Flavodoxin semi oxidized + H2O | cytosol | - | (WP_026971693.1 and WP_026973576.1) or (WP_026972445.1 and WP_026973576.1) or (WP_026959133.1 and WP_026971693.1 and WP_026973576.1 and WP_051333781.1) or (WP_026959133.1 and WP_026972445.1 and WP_026973576.1 and WP_051333781.1) | -

Genes: WP_026971639.1, WP_051333474.1, WP_026970910.1, WP_026971731.1, WP_035480531.1, WP_026960539.1, WP_026971251.1, WP_026972548.1, WP_026972236.1, WP_026973197.1, WP_026973334.1, WP_084428919.1, WP_051333653.1, WP_026959008.1, WP_026958003.1, WP_026972936.1, WP_026959009.1, WP_026958136.1, WP_026970547.1, WP_026971395.1, WP_026971544.1, WP_026971545.1, WP_026973474.1, WP_026973519.1, WP_051333252.1, WP_051333304.1, WP_051333487.1, WP_051333587.1, WP_051333631.1, WP_051333672.1, WP_051333726.1, WP_084428890.1, WP_084429219.1, WP_084429394.1, WP_026973544.1, WP_051333771.1, WP_026957735.1, WP_026971729.1, WP_026971204.1, WP_026973288.1, WP_026970278.1, WP_026957778.1, WP_026970274.1, WP_026970275.1, WP_026970871.1, WP_026958903.1, WP_035480961.1, WP_026971255.1, WP_026971716.1, WP_026973139.1, WP_051333344.1, WP_051333475.1, WP_026971900.1, WP_026971550.1, WP_026973135.1, WP_026971705.1, WP_026972751.1, WP_026970766.1, WP_026972683.1, WP_026972739.1, WP_051333614.1, WP_084428874.1, WP_084429078.1, WP_026973015.1, WP_026958209.1, WP_026971088.1, WP_026972677.1, WP_026972678.1, WP_026973576.1, WP_026971693.1, WP_026972445.1, WP_026959133.1, WP_051333781.1, WP_026971565.1, WP_026971668.1, WP_026959480.1, WP_026959463.1, WP_084428923.1, WP_051333636.1